# Vesicle trafficking > Golgi-ER retrograde trafficking > Coat protein I (COPI) coatomer machinery > coat protein complex > cargo adaptor F-subcomplex > subunit delta

Organism: Aquilegia oxysepala
Source: MapMan bin assignment (PLAZA 5.0)

Genes assigned to this bin (1):
- Aqoxy3G02903

Identifier: 22.2.1.1.4.3
Parent bin: Vesicle trafficking > Golgi-ER retrograde trafficking > Coat protein I (COPI) coatomer machinery > coat protein complex > cargo adaptor F-subcomplex
